Organism: Lachancea thermotolerans CBS 6340. Proteins placed by automatic annotation (unreviewed entries).

Other members. Genes: KLTH0G13662g (C5DN28)

Pathway: L-alanine degradation via transaminase pathway (amino-acid degradation) in Lachancea thermotolerans CBS 6340.
